Pathway: Peptidoglycan biosynthesis - Mannheimia granulomatis
KEGG pathway mgra00550
Organism: Mannheimia granulomatis (Prokaryotes > Bacteria > other Gammaproteobacteria > Mannheimia)
Projected from a reference pathway through KEGG orthologs, so not all of it need apply to this organism.
Only part of this genome's gene assignments is listed here.
Class: Metabolism > Glycan biosynthesis and metabolism

Peptidoglycan is a macromolecule made of long aminosugar strands cross-linked by short peptides. It forms the cell wall in bacteria surrounding the cytoplasmic membrane. The glycan strands are typically comprised of repeating N-acetylglucosamine (GlcNAc) and N-acetylmuramic acid (MurNAc) disaccharides. Each MurNAc is linked to a peptide of three to five amino acid residues. Disaccharide subunits are first assembled on the cytoplasmic side of the bacterial membrane on a polyisoprenoid anchor (lipid I and II). Polymerization of disaccharide subunits by transglycosylases and cross-linking of glycan strands by transpeptidases occur on the other side of the membrane. Bacterial cell wall biosynthesis inhibitors form a major class of antibiotics.

Reactions:
UDP-N-acetyl-alpha-D-glucosamine => UDP-N-acetyl-3-(1-carboxyvinyl)-D-glucosamine. Phosphoenolpyruvate + UDP-N-acetyl-alpha-D-glucosamine <=> UDP-N-acetyl-3-(1-carboxyvinyl)-D-glucosamine + Orthophosphate (R00660, EC 2.5.1.7). Catalysed by UDP-N-acetylglucosamine 1-carboxyvinyltransferase: A4G16_00305.
UDP-N-acetyl-3-(1-carboxyvinyl)-D-glucosamine => UDP-N-acetylmuramate. UDP-N-acetylmuramate + NAD+ <=> UDP-N-acetyl-3-(1-carboxyvinyl)-D-glucosamine + NADH + H+ (R03191, EC 1.3.1.98). Catalysed by UDP-N-acetylmuramate dehydrogenase: A4G16_08015.
UDP-N-acetylmuramoyl-L-alanine => UDP-N-acetylmuramoyl-L-alanyl-D-glutamate. ATP + UDP-N-acetylmuramoyl-L-alanine + D-Glutamate <=> ADP + Orthophosphate + UDP-N-acetylmuramoyl-L-alanyl-D-glutamate (R02783, EC 6.3.2.9). Catalysed by UDP-N-acetylmuramoylalanine--D-glutamate ligase: murD (A4G16_07195).
UDP-N-acetylmuramoyl-L-alanyl-gamma-D-glutamyl-L-lysine + D-Alanyl-D-alanine => UDPMurNAc(oyl-L-Ala-D-gamma-Glu-L-Lys-D-Ala-D-Ala). ATP + UDP-N-acetylmuramoyl-L-alanyl-gamma-D-glutamyl-L-lysine + D-Alanyl-D-alanine <=> ADP + Orthophosphate + UDPMurNAc(oyl-L-Ala-D-gamma-Glu-L-Lys-D-Ala-D-Ala) (R04573, EC 6.3.2.10). Catalysed by UDP-N-acetylmuramoyl-tripeptide--D-alanyl-D-alanine ligase: murF (A4G16_07205).
UDP-N-acetylmuramoyl-L-alanyl-gamma-D-glutamyl-meso-2,6-diaminopimelate + D-Alanyl-D-alanine => UDP-N-acetylmuramoyl-L-alanyl-D-glutamyl-6-carboxy-L-lysyl-D-alanyl-D-alanine. ATP + UDP-N-acetylmuramoyl-L-alanyl-gamma-D-glutamyl-meso-2,6-diaminopimelate + D-Alanyl-D-alanine <=> ADP + Orthophosphate + UDP-N-acetylmuramoyl-L-alanyl-D-glutamyl-6-carboxy-L-lysyl-D-alanyl-D-alanine (R04617, EC 6.3.2.10). Catalysed by UDP-N-acetylmuramoyl-tripeptide--D-alanyl-D-alanine ligase: murF.
UDP-N-acetyl-3-(1-carboxyvinyl)-D-glucosamine => UDP-N-acetylmuramate. UDP-N-acetylmuramate + NADP+ <=> UDP-N-acetyl-3-(1-carboxyvinyl)-D-glucosamine + NADPH + H+ (R03192, EC 1.3.1.98). Catalysed by UDP-N-acetylmuramate dehydrogenase: A4G16_08015.
trans,trans-Farnesyl diphosphate => di-trans,poly-cis-Undecaprenyl diphosphate. trans,trans-Farnesyl diphosphate + 8 Isopentenyl diphosphate <=> di-trans,poly-cis-Undecaprenyl diphosphate + 8 Diphosphate (R06447, EC 2.5.1.31). Catalysed by undecaprenyl diphosphate synthase: A4G16_05015.

Other genes on the map:
A4G16_07190: cell division protein FtsW [K03588; EC 2.4.99.28]
A4G16_03825: monofunctional biosynthetic peptidoglycan transglycosylase [K03814; EC 2.4.99.28]
A4G16_05765: serine-type D-Ala-D-Ala carboxypeptidase [K07259; EC 3.4.16.4, 3.4.21.-]
